Phosphatidylglycerol biosynthesis in Ganoderma sinense ZZ0214-1

Class: Phospholipid metabolism. Proteins placed by automatic annotation (unreviewed entries).

Sub-pathway: phosphatidylglycerol from CDP-diacylglycerol
Step 1 of 2: CDP-diacylglycerol--glycerol-3-phosphate 1-phosphatidyltransferase (EC 2.7.8.5). Genes: GSI_14087 (A0A2G8RS45)
  a CDP-1,2-diacyl-sn-glycerol + sn-glycerol 3-phosphate = a 1,2-diacyl-sn-glycero-3-phospho-(1'-sn-glycero-3'-phosphate) + CMP + H(+) [RHEA:12593]
